phaeogem Hapterophycus canaliculatus MALE: 4-amino-2-methyl-5-diphosphomethylpyrimidine biosynthesis II
Organism: Hapterophycus canaliculatus
5 reactions and 20 genes.

- ATP + pyridoxine → H+ + ADP + pyridoxine 5'-phosphate in the cytosol. ATP:pyridoxal 5'-phosphotransferase, encoded by (H_canaliculatus_M_contigs40252_1_1 and H_canaliculatus_M_contigs36873_1_1 and H_canaliculatus_M_contigs46893_1_1) or (H_canaliculatus_M_contigs46893_1_1) or (H_canaliculatus_M_contigs40252_1_1 and H_canaliculatus_M_contigs36873_1_1).
- dioxygen + pyridoxine 5'-phosphate → hydrogen peroxide + pyridoxal 5'-phosphate in the cytosol. Pyridoxine 5-phosphate:oxygen oxidoreductase (deaminating), encoded by (H_canaliculatus_M_contigs2074_1_1) or (H_canaliculatus_M_contigs4462_1_1) or (H_canaliculatus_M_contigs5866_1_1) or (H_canaliculatus_M_contigs1142_3_1) or (H_canaliculatus_M_contigs11150_1_1) or (H_canaliculatus_M_contigs42375_1_1 and H_canaliculatus_M_contigs1142_3_1) or (H_canaliculatus_M_contigs42375_1_1) or (H_canaliculatus_M_contigs42375_1_1 and H_canaliculatus_M_contigs1142_3_1 and H_canaliculatus_M_contigs4462_1_1) or (H_canaliculatus_M_contigs967_2_1).
- NADP+ + pyridoxine ⇌ H+ + NADPH + pyridoxal in the cytosol. Pyridoxine:NADP+ 4-oxidoreductase, encoded by (H_canaliculatus_M_contigs23914_1_3) or (H_canaliculatus_M_contigs46460_1_2) or (H_canaliculatus_M_contigs10343_2_1 and H_canaliculatus_M_contigs23914_1_3) or (H_canaliculatus_M_contigs58145_1_1 and H_canaliculatus_M_contigs61518_1_1 and H_canaliculatus_M_contigs64372_1_1) or (H_canaliculatus_M_contigs23914_1_3 and H_canaliculatus_M_contigs64372_1_1 and H_canaliculatus_M_contigs10343_2_1 and H_canaliculatus_M_contigs58145_1_1 and H_canaliculatus_M_contigs61518_1_1) or (H_canaliculatus_M_contigs33024_1_1 and H_canaliculatus_M_contigs46460_1_2) or (H_canaliculatus_M_contigs10343_2_1) or (H_canaliculatus_M_contigs33024_1_1).
- pyridoxal + ATP → pyridoxal 5'-phosphate + H+ + ADP in the cytosol. ATP:pyridoxal 5'-phosphotransferase, encoded by (H_canaliculatus_M_contigs40252_1_1 and H_canaliculatus_M_contigs36873_1_1) or (H_canaliculatus_M_contigs46893_1_1) or (H_canaliculatus_M_contigs40252_1_1 and H_canaliculatus_M_contigs36873_1_1 and H_canaliculatus_M_contigs46893_1_1).
- 4-amino-2-methyl-5-(phosphooxymethyl)pyrimidine + ATP → 4-amino-2-methyl-5-(diphosphooxymethyl)pyrimidine + ADP in the cytosol. ATP:4-amino-2-methyl-5-phosphomethylpyrimidine phosphotransferase, encoded by (H_canaliculatus_M_contigs29993_2_1 and H_canaliculatus_M_contigs3730_1_1) or (H_canaliculatus_M_contigs1307_1_1) or (H_canaliculatus_M_contigs3730_1_1).

Genes: H_canaliculatus_M_contigs40252_1_1, H_canaliculatus_M_contigs36873_1_1, H_canaliculatus_M_contigs46893_1_1, H_canaliculatus_M_contigs2074_1_1, H_canaliculatus_M_contigs4462_1_1, H_canaliculatus_M_contigs5866_1_1, H_canaliculatus_M_contigs1142_3_1, H_canaliculatus_M_contigs11150_1_1, H_canaliculatus_M_contigs42375_1_1, H_canaliculatus_M_contigs967_2_1, H_canaliculatus_M_contigs23914_1_3, H_canaliculatus_M_contigs46460_1_2, H_canaliculatus_M_contigs10343_2_1, H_canaliculatus_M_contigs58145_1_1, H_canaliculatus_M_contigs61518_1_1, H_canaliculatus_M_contigs64372_1_1, H_canaliculatus_M_contigs33024_1_1, H_canaliculatus_M_contigs29993_2_1, H_canaliculatus_M_contigs3730_1_1, H_canaliculatus_M_contigs1307_1_1